Streptomycin biosynthesis in Vibrio splendidus
Subsystem of Vibrio_splendidus_S51_bc46__testmultiplegenomes_RAST_fbamodel_SEED_model (TheMEMOLab/SalmonMicrobialGenomeAtlas_SMGA), a genome-scale metabolic model of Vibrio splendidus. It holds 5 reactions and 1 gene.
The model file names no subsystems; reactions are grouped by the subsystem or pathway that their identifiers have in BiGG, VMH, KEGG or MetaCyc, so a group may be only a fragment of its pathway.

reaction | equation | compartment | EC | gene rule | PMID
rxn00883_c0: 1D myo Inositol 3 phosphate phosphohydrolase | H2O + Inositol 3-phosphate => Phosphate + L-Inositol | cytosol_0 | 3.1.3.25 | Vibrio_splendidus_S51_bc46__testmultiplegenomes.RAST.CDS.595 | -
rxn01675_c0: dTTP:alpha-D-glucose-1-phosphate thymidylyltransferase | Glucose-1-phosphate + TTP => PPi + dTDPglucose | cytosol_0 | 2.7.7.24 | unknown gene | -
rxn01997_c0: dTDPglucose 4,6-hydro-lyase | dTDPglucose => dTDP-4-oxo-6-deoxy-D-glucose + H2O | cytosol_0 | 4.2.1.46 | unknown gene | -
rxn02000_c0: dTDP-4-dehydro-6-deoxy-D-glucose 3,5-epimerase | dTDP-4-oxo-6-deoxy-D-glucose => dTDP-4-oxo-L-rhamnose | cytosol_0 | 5.1.3.13 | unknown gene | -
rxn02003_c0: dTDP-6-deoxy-L-mannose:NADP+ 4-oxidoreductase | NADPH + H+ + dTDP-4-oxo-L-rhamnose => dTDP-rhamnose + NADP | cytosol_0 | 1.1.1.133 | unknown gene | -